One subsystem of EMBL GEMs Halobacillus hunanensis Marseille P3457, a genome-scale metabolic model of Halobacillus hunanensis Marseille P3457: 3 reactions and 5 genes.
The model file names no subsystems; reactions are grouped by the subsystem or pathway that their identifiers have in BiGG, VMH, KEGG or MetaCyc, so a group may be only a fragment of its pathway.

- ATP + CoA + Hexadecanoate (n-C16:0) -> AMP + Palmitoyl-CoA (n-C16:0CoA) + Diphosphate in the cytosol. Fatty acid  CoA ligase  hexadecanoate (EC 6.2.1.3), encoded by WP_079527406.1 or WP_079528942.1 or WP_079529352.1 or WP_079530019.1 or WP_079530467.1.
- ATP + CoA + Hexadecenoate (n-C16:1) -> AMP + Hexadecenoyl-CoA (n-C16:1CoA) + Diphosphate in the cytosol. Fatty acid  CoA ligase  hexadecenoate, encoded by WP_079528942.1 or WP_079529352.1 or WP_079530019.1 or WP_079530467.1.
- ATP + CoA + Octadecenoate (n-C18:1) -> AMP + Octadecenoyl-CoA (n-C18:1CoA) + Diphosphate in the cytosol. Fatty acid  CoA ligase  octadecenoate, encoded by WP_079528942.1 or WP_079529352.1 or WP_079530019.1 or WP_079530467.1.

Subsystem: Fatty acid activation